FBXO42
Organism: Homo sapiens

Predicted complexes listed under this subunit:
- FBXO42, GJA10 [hu.MAP3]
- RAB28, FBXO42 [hu.MAP2, hu.MAP3]